D-gluconate degradation in Chlamydomonas reinhardtii

Class: Carbohydrate acid metabolism. Proteins placed by automatic annotation (unreviewed entries).

Member: gluconokinase (EC 2.7.1.12). Genes: CHLRE_08g385750v5 (A0A2K3DIC7)
  D-gluconate + ATP = 6-phospho-D-gluconate + ADP + H(+) [RHEA:19433]
